Lipopolysaccharide biosynthesis - Hafnia paralvei
KEGG pathway hpar00540
Organism: Hafnia paralvei (Prokaryotes > Bacteria > Enterobacteria > Hafnia)
Derived from the reference map by orthology, which does not show that the pathway is active here.
Only part of this genome's gene assignments is listed here.
Class: Metabolism > Glycan biosynthesis and metabolism

Lipopolysaccharide (LPS) is the major component of the outer membrane of Gram-negative bacteria consisting of three domains: a hydrophobic anchor called lipid A, a non-repeating core oligosaccharide (OS) and a repetitive glycan polymer called O-antigen or O-polysaccharide (O-PS). The enzymes for the biosynthesis of lipid A are well conserved among Gram-negative bacterial species. The core OS connecting lipid A with O-antigen is divided into inner and outer parts. Five core types, K-12 and R1-R4, are identified in Escherichia coli, with the common inner part composed of Kdo (ketodeoxyoctulosonic acid) and Hep (heptose) residues and the outer part made of various sugar residues. O-antigen is the most variable part used for serotyping of pathogenic Escherichia coli, where about 170 types are known. All three domains are involved in toxicity, pathogenicity, antimicrobial resistance and other activities.

## KDO2-lipid A biosynthesis, Raetz pathway, LpxL-LpxM type (module M00060, complete in this genome)
1) UDP-N-acetyl-alpha-D-glucosamine => UDP-3-O-(3-hydroxytetradecanoyl)-N-acetylglucosamine. (3R)-3-Hydroxytetradecanoyl-[acyl-carrier protein] + UDP-N-acetyl-alpha-D-glucosamine <=> Acyl-carrier protein + UDP-3-O-(3-hydroxytetradecanoyl)-N-acetylglucosamine (R04567, EC 2.3.1.129). Catalysed by UDP-N-acetylglucosamine acyltransferase: AL518_09010.
2) UDP-3-O-(3-hydroxytetradecanoyl)-N-acetylglucosamine => UDP-3-O-(3-hydroxytetradecanoyl)-D-glucosamine. UDP-3-O-(3-hydroxytetradecanoyl)-N-acetylglucosamine + H2O <=> UDP-3-O-(3-hydroxytetradecanoyl)-D-glucosamine + Acetate (R04587, EC 3.5.1.108). Catalysed by UDP-3-O-[3-hydroxymyristoyl] N-acetylglucosamine deacetylase: lpxC (AL518_08515).
3) UDP-3-O-(3-hydroxytetradecanoyl)-D-glucosamine => UDP-2,3-bis(3-hydroxytetradecanoyl)glucosamine. UDP-3-O-(3-hydroxytetradecanoyl)-D-glucosamine + (3R)-3-Hydroxytetradecanoyl-[acyl-carrier protein] <=> UDP-2,3-bis(3-hydroxytetradecanoyl)glucosamine + Acyl-carrier protein (R04550, EC 2.3.1.191). Catalysed by UDP-3-O-[3-hydroxymyristoyl] glucosamine N-acyltransferase: lpxD (AL518_09000).
4) UDP-2,3-bis(3-hydroxytetradecanoyl)glucosamine => Lipid X. UDP-2,3-bis(3-hydroxytetradecanoyl)glucosamine + H2O <=> UMP + Lipid X (R04549, EC 3.6.1.54). Catalysed by UDP-2,3-diacylglucosamine hydrolase: AL518_19480.
5) UDP-2,3-bis(3-hydroxytetradecanoyl)glucosamine + Lipid X => Lipid A disaccharide. UDP-2,3-bis(3-hydroxytetradecanoyl)glucosamine + Lipid X <=> UDP + Lipid A disaccharide (R04606, EC 2.4.1.182). Catalysed by lipid-A-disaccharide synthase: AL518_09015.
6) Lipid A disaccharide => 2,3,2'3'-Tetrakis(3-hydroxytetradecanoyl)-D-glucosaminyl-1,6-beta-D-glucosamine 1,4'-bisphosphate. ATP + Lipid A disaccharide <=> ADP + 2,3,2'3'-Tetrakis(3-hydroxytetradecanoyl)-D-glucosaminyl-1,6-beta-D-glucosamine 1,4'-bisphosphate (R04657, EC 2.7.1.130). Catalysed by tetraacyldisaccharide 4'-kinase: AL518_17375.
7) 2,3,2'3'-Tetrakis(3-hydroxytetradecanoyl)-D-glucosaminyl-1,6-beta-D-glucosamine 1,4'-bisphosphate => 3-Deoxy-D-manno-octulosonyl-lipid IV(A). 2,3,2'3'-Tetrakis(3-hydroxytetradecanoyl)-D-glucosaminyl-1,6-beta-D-glucosamine 1,4'-bisphosphate + CMP-3-deoxy-D-manno-octulosonate <=> 3-Deoxy-D-manno-octulosonyl-lipid IV(A) + CMP (R04658, EC 2.4.99.12). Catalysed by 3-deoxy-D-manno-octulosonic-acid transferase: AL518_04365.
8) 3-Deoxy-D-manno-octulosonyl-lipid IV(A) => KDO2-lipid IVA. 3-Deoxy-D-manno-octulosonyl-lipid IV(A) + CMP-3-deoxy-D-manno-octulosonate <=> KDO2-lipid IVA + CMP (R05074, EC 2.4.99.13). Catalysed by 3-deoxy-D-manno-octulosonic-acid transferase: AL518_04365.
9) KDO2-lipid IVA => Lauroyl-KDO2-lipid IV(A). Dodecanoyl-[acyl-carrier protein] + KDO2-lipid IVA <=> Lauroyl-KDO2-lipid IV(A) + Acyl-carrier protein (R05146, EC 2.3.1.241). Catalysed by Kdo2-lipid IVA lauroyltransferase/acyltransferase: AL518_01635.
10) Lauroyl-KDO2-lipid IV(A) => KDO2-lipid A. Tetradecanoyl-[acp] + Lauroyl-KDO2-lipid IV(A) <=> KDO2-lipid A + Acyl-carrier protein (R05075, EC 2.3.1.243). Catalysed by lauroyl-Kdo2-lipid IVA myristoyltransferase: msbB (AL518_15965).

## Further reactions
  1-Dephospho-KDO2-lipid A => 1-PEtN-KDO2-lipid A. Phosphatidylethanolamine + 1-Dephospho-KDO2-lipid A <=> Diacylglycerol + 1-PEtN-KDO2-lipid A (R12202, EC 2.7.8.43). Catalysed by lipid A ethanolaminephosphotransferase: AL518_12750.
  Undecaprenyl phosphate alpha-L-Ara4N + 2,3,2'3'-Tetrakis(3-hydroxytetradecanoyl)-D-glucosaminyl-1,6-beta-D-glucosamine 1,4'-bisphosphate => Lipid IIA. Undecaprenyl phosphate alpha-L-Ara4N + 2,3,2'3'-Tetrakis(3-hydroxytetradecanoyl)-D-glucosaminyl-1,6-beta-D-glucosamine 1,4'-bisphosphate <=> Lipid IIA + di-trans,poly-cis-Undecaprenyl phosphate (R09773, EC 2.4.2.43). Catalysed by 4-amino-4-deoxy-L-arabinose transferase: AL518_15195.
  Lipid IIA => Lipid IIB. Palmitoylphosphatidylcholine + Lipid IIA <=> 2-Acyl-sn-glycero-3-phosphocholine + Lipid IIB (R12206, EC 2.3.1.251). Catalysed by lipid IVA palmitoyltransferase: AL518_14125.
  2,3,2'3'-Tetrakis(3-hydroxytetradecanoyl)-D-glucosaminyl-1,6-beta-D-glucosamine 1,4'-bisphosphate => Lipid IVB. Palmitoylphosphatidylcholine + 2,3,2'3'-Tetrakis(3-hydroxytetradecanoyl)-D-glucosaminyl-1,6-beta-D-glucosamine 1,4'-bisphosphate <=> 2-Acyl-sn-glycero-3-phosphocholine + Lipid IVB (R12187, EC 2.3.1.251). Catalysed by lipid IVA palmitoyltransferase: AL518_14125.
  Undecaprenyl phosphate alpha-L-Ara4N + Lipid IVB => Lipid IIB. Undecaprenyl phosphate alpha-L-Ara4N + Lipid IVB <=> Lipid IIB + di-trans,poly-cis-Undecaprenyl phosphate (R12207, EC 2.4.2.43). Catalysed by 4-amino-4-deoxy-L-arabinose transferase: AL518_15195.
  Deacyl-lipid IVA => Deacyl-lipid IVB. Palmitoylphosphatidylcholine + Deacyl-lipid IVA <=> 2-Acyl-sn-glycero-3-phosphocholine + Deacyl-lipid IVB (R12200, EC 2.3.1.251). Catalysed by lipid IVA palmitoyltransferase: AL518_14125.
  KDO2-lipid IVA => (9Z)-Hexadec-9-enoyl-KDO2-lipid IV(A). Hexadecenoyl-[acyl-carrier protein] + KDO2-lipid IVA <=> (9Z)-Hexadec-9-enoyl-KDO2-lipid IV(A) + Acyl-carrier protein (R10906, EC 2.3.1.242). Catalysed by KDO2-lipid IV(A) palmitoleoyltransferase: AL518_09765.
  (9Z)-Hexadec-9-enoyl-KDO2-lipid IV(A) => Palmitoleoyl-myristoyl-KDO2-lipid A. Tetradecanoyl-[acp] + (9Z)-Hexadec-9-enoyl-KDO2-lipid IV(A) <=> Palmitoleoyl-myristoyl-KDO2-lipid A + Acyl-carrier protein (R12197, EC 2.3.1.243). Catalysed by lauroyl-Kdo2-lipid IVA myristoyltransferase: msbB.
  Undecaprenyl phosphate alpha-L-Ara4N + KDO2-lipid A => alpha-Kdo-(2->4)-alpha-Kdo-(2->6)-[4-P-L-Ara4N]-lipid A. KDO2-lipid A + Undecaprenyl phosphate alpha-L-Ara4N <=> alpha-Kdo-(2->4)-alpha-Kdo-(2->6)-[4-P-L-Ara4N]-lipid A + di-trans,poly-cis-Undecaprenyl phosphate (R09781, EC 2.4.2.43). Catalysed by 4-amino-4-deoxy-L-arabinose transferase: AL518_15195.
  KDO2-lipid A => KDO2-lipid A 1-diphosphate. di-trans,poly-cis-Undecaprenyl diphosphate + KDO2-lipid A <=> di-trans,poly-cis-Undecaprenyl phosphate + KDO2-lipid A 1-diphosphate (R11186, EC 2.7.4.29). Catalysed by Kdo2-lipid A phosphotransferase: AL518_17945.
  KDO2-lipid A => PEtN-KDO2-lipid A. Phosphatidylethanolamine + KDO2-lipid A <=> 1,2-Diacyl-sn-glycerol + PEtN-KDO2-lipid A (R11204, EC 2.7.8.42). Catalysed by KDO II ethanolaminephosphotransferase: AL518_05505.
  KDO2-lipid A => KDO2-lipid A 1-(2-aminoethyl diphosphate). Phosphatidylethanolamine + KDO2-lipid A <=> Diacylglycerol + KDO2-lipid A 1-(2-aminoethyl diphosphate) (R11555, EC 2.7.8.43). Catalysed by lipid A ethanolaminephosphotransferase: AL518_12750.
  KDO2-lipid A 1-(2-aminoethyl diphosphate) => KDO2-lipid A 1,4'-bis(2-aminoethyl diphosphate). Phosphatidylethanolamine + KDO2-lipid A 1-(2-aminoethyl diphosphate) <=> Diacylglycerol + KDO2-lipid A 1,4'-bis(2-aminoethyl diphosphate) (R11557, EC 2.7.8.43). Catalysed by lipid A ethanolaminephosphotransferase: AL518_12750.
  KDO2-lipid A => C16-KDO2-lipid A. Palmitoylphosphatidylcholine + KDO2-lipid A <=> 2-Acyl-sn-glycero-3-phosphocholine + C16-KDO2-lipid A (R12211, EC 2.3.1.251). Catalysed by lipid IVA palmitoyltransferase: AL518_14125.
  Octadecanoyl-[acyl-carrier protein] + H. pylori KDO2-lipid IVA <=> Stearoyl-KDO2-lipid IVA + Acyl-carrier protein (R12193, EC 2.3.1.-). Catalysed by Kdo2-lipid IVA lauroyltransferase/acyltransferase: AL518_01635.
  3-Deoxy-D-manno-octulosonyl-lipid IV(A) + CMP-3-deoxy-D-manno-octulosonate <=> Di[3-deoxy-D-manno-octulosonyl]-lipid IV(A) + CMP (R06285, EC 2.4.99.13). Catalysed by 3-deoxy-D-manno-octulosonic-acid transferase: AL518_04365.

## Other genes on the map
  AL518_04320: lipopolysaccharide heptosyltransferase RfaC [K02841; EC 2.4.99.23]
  AL518_04315: ADP-heptose--LPS heptosyltransferase RfaF [K02843; EC 2.4.99.24]
  AL518_04325: O-antigen ligase RfaL [K02847; EC 2.4.99.26]
  AL518_04350: lipopolysaccharide core heptose(I) kinase RfaP [K02848; EC 2.7.1.235]
  AL518_04360: lipopolysaccharide core heptosyltransferase RfaQ [K02849; EC 2.4.99.25]
  waaZ (AL518_04335): KDO transferase III [K12981; EC 2.4.99.-]
  AL518_04120: phosphoethanolamine transferase CptA [K19353; EC 2.7.8.-]

## Modules complete in this genome
  KDO2-lipid A biosynthesis, Raetz pathway, LpxL-LpxM type (M00060)
